# Folate transport and metabolism - Shewanella zhangzhouensis
KEGG pathway szh04981
Organism: Shewanella zhangzhouensis (Prokaryotes > Bacteria > other Gammaproteobacteria > Shewanella)
Genes are placed on KEGG's reference pathway by orthology. The organism may not use every step.
Class: Organismal Systems > Digestive system

[Genes]
* K0H63_15090: 5-formyltetrahydrofolate cyclo-ligase [K01934; EC 6.3.3.2]
* folA (K0H63_15560): type 3 dihydrofolate reductase [K00287; EC 1.5.1.3]
* K0H63_05490: serine hydroxymethyltransferase [K00600; EC 2.1.2.1]
* thyA (K0H63_04735): thymidylate synthase [K00560; EC 2.1.1.45]
* metH (K0H63_04180): methionine synthase [K00548; EC 2.1.1.13]
